A KEGG organism pathway
Organism: Colwellia psychrerythraea (Prokaryotes > Bacteria > other Gammaproteobacteria > Colwellia)
Genes are placed on KEGG's reference pathway by orthology. The organism may not use every step.

Reaction sequence 1:
1) L-Aspartate => Iminoaspartate. L-Aspartate + Oxygen <=> Iminoaspartate + Hydrogen peroxide (R00481, EC 1.4.3.16). Catalysed by L-aspartate oxidase: nadB (CPS_4130).
2) Iminoaspartate => Quinolinate. Quinolinate + 2 H2O + Orthophosphate <=> Iminoaspartate + Glycerone phosphate (R04292, EC 2.5.1.72). Catalysed by quinolinate synthase: nadA (CPS_1740).
3) Quinolinate => Nicotinate D-ribonucleotide. Nicotinate D-ribonucleotide + Diphosphate + CO2 <=> Quinolinate + 5-Phospho-alpha-D-ribose 1-diphosphate (R03348, EC 2.4.2.19). Catalysed by nicotinate-nucleotide pyrophosphorylase (carboxylating): nadC (CPS_4813).
4) Nicotinate D-ribonucleotide <=> Deamino-NAD+. ATP + Nicotinate D-ribonucleotide <=> Diphosphate + Deamino-NAD+ (R03005, EC 2.7.7.18). Catalysed by nicotinate-nucleotide adenylyltransferase: nadD (CPS_1718).
5) Deamino-NAD+ => NAD+. ATP + Deamino-NAD+ + Ammonia <=> AMP + Diphosphate + NAD+ (R00189, EC 6.3.1.5). Catalysed by NAD+ synthase: nadE (CPS_3918).

Further reactions:
  Maleic acid <=> Fumarate (R01087, EC 5.2.1.1). Catalysed by maleate isomerase: CPS_4918.
  Succinate semialdehyde => Succinate. Succinate semialdehyde + NAD+ + H2O <=> Succinate + NADH + H+ (R00713, EC 1.2.1.16). Catalysed by succinate-semialdehyde dehydrogenase / glutarate-semialdehyde dehydrogenase: gabD1 (CPS_2023), gabD2 (CPS_4665).
  Succinate semialdehyde => Succinate. Succinate semialdehyde + NADP+ + H2O <=> Succinate + NADPH + H+ (R00714, EC 1.2.1.16, 1.2.1.79). Catalysed by succinate-semialdehyde dehydrogenase / glutarate-semialdehyde dehydrogenase: gabD1, gabD2.
  Nicotinate D-ribonucleotide => Nicotinate D-ribonucleoside. Nicotinate D-ribonucleotide + H2O <=> Nicotinate D-ribonucleoside + Orthophosphate (R03346, EC 3.1.3.5). Catalysed by 5'/3'-nucleotidase: surE (CPS_1075).
  Nicotinate D-ribonucleoside <=> Nicotinate. Nicotinate D-ribonucleoside + Orthophosphate <=> Nicotinate + alpha-D-Ribose 1-phosphate + H+ (R02295, EC 2.4.2.1). Catalysed by purine-nucleoside phosphorylase: deoD (CPS_1978).
  Deamino-NAD+ => Nicotinate D-ribonucleotide. Deamino-NAD+ + H2O <=> AMP + Nicotinate D-ribonucleotide (R03004, EC 3.6.1.22, 3.6.1.9). Catalysed by NAD+ diphosphatase: CPS_3595; nucleoside triphosphate diphosphatase: CPS_4114.
  NAD+ => Nicotinamide D-ribonucleotide. NAD+ + H2O <=> AMP + Nicotinamide D-ribonucleotide (R00103, EC 3.6.1.22, 3.6.1.9). Catalysed by NAD+ diphosphatase: CPS_3595; nucleoside triphosphate diphosphatase: CPS_4114.
  Nicotinamide D-ribonucleotide <=> NAD+. ATP + Nicotinamide D-ribonucleotide <=> Diphosphate + NAD+ (R00137, EC 2.7.7.18). Catalysed by nicotinate-nucleotide adenylyltransferase: nadD.
  NAD+ => NADP+. ATP + NAD+ <=> ADP + NADP+ (R00104, EC 2.7.1.23). Catalysed by NAD+ kinase: ppnK (CPS_3824).
  NAD+ <=> NADP+. NADPH + NAD+ <=> NADP+ + NADH (R00112, EC 1.6.1.1). Catalysed by NAD(P) transhydrogenase: sthA (CPS_0334).
  NAD+ <=> NADP+. NADPH + NAD+ + H+ <=> NADP+ + NADH + H+ (R13176, EC 7.1.1.1). Catalysed by proton-translocating NAD(P)+ transhydrogenase subunit alpha: pntA (CPS_1783); proton-translocating NAD(P)+ transhydrogenase subunit beta: pntB1 (CPS_1784), pntB2 (CPS_4040).
  Nicotinamide D-ribonucleotide => Nicotinamide-beta-riboside. Nicotinamide D-ribonucleotide + H2O <=> Nicotinamide-beta-riboside + Orthophosphate (R02323, EC 3.1.3.5). Catalysed by 5'/3'-nucleotidase: surE.
  Nicotinamide-beta-riboside <=> Nicotinamide. Nicotinamide-beta-riboside + Orthophosphate <=> Nicotinamide + alpha-D-Ribose 1-phosphate (R02294, EC 2.4.2.1). Catalysed by purine-nucleoside phosphorylase: deoD.

This pathway is Nicotinate and nicotinamide metabolism - Colwellia psychrerythraea.
KEGG pathway cps00760
Class: Metabolism > Metabolism of cofactors and vitamins

Modules complete in this genome:
  NAD biosynthesis, aspartate => quinolinate => NAD (M00115)
